Pentose phosphate pathway in Barnesiella viscericola DSM 18177

Class: Carbohydrate degradation. Proteins placed by automatic annotation (unreviewed entries).

Sub-pathway: D-ribulose 5-phosphate from D-glucose 6-phosphate (oxidative stage)
Step 1 of 3: glucose-6-phosphate dehydrogenase (NADP(+)) (EC 1.1.1.49); glucose-6-phosphate dehydrogenase [NAD(P)(+)] (EC 1.1.1.363). Genes: zwf (BARVI_05100, W0ERW1)
  D-glucose 6-phosphate + NADP(+) = 6-phospho-D-glucono-1,5-lactone + NADPH + H(+) [RHEA:15841]
Step 2 of 3: 6-phosphogluconolactonase (EC 3.1.1.31). Genes: BARVI_05105 (W0ESV4)
  6-phospho-D-glucono-1,5-lactone + H2O = 6-phospho-D-gluconate + H(+) [RHEA:12556]
Step 3 of 3: phosphogluconate dehydrogenase (NADP(+)-dependent, decarboxylating) (EC 1.1.1.44). Genes: BARVI_05095 (W0ENC0)
  6-phospho-D-gluconate + NADP(+) = D-ribulose 5-phosphate + CO2 + NADPH [RHEA:10116]
